(R)-pantothenate biosynthesis in Adlercreutzia mucosicola

Class: Cofactor biosynthesis. Proteins placed by automatic annotation (unreviewed entries).

Sub-pathway: (R)-pantoate from 3-methyl-2-oxobutanoate
Step 1 of 2: 3-methyl-2-oxobutanoate hydroxymethyltransferase (EC 2.1.2.11). Genes: panB (GKZ27_08855, A0A6N8JS51)
  (6R)-5,10-methylene-5,6,7,8-tetrahydrofolate + 3-methyl-2-oxobutanoate + H2O = 2-dehydropantoate + (6S)-5,6,7,8-tetrahydrofolate [RHEA:11824]
Step 2 of 2: 2-dehydropantoate 2-reductase (EC 1.1.1.169). Genes: GKZ27_08870 (A0A6N8JRK6)
  (R)-pantoate + NADP(+) = 2-dehydropantoate + NADPH + H(+) [RHEA:16233]

Sub-pathway: beta-alanine from L-aspartate
Step 1 of 1: aspartate 1-decarboxylase (EC 4.1.1.11). Genes: panD (GKZ27_08865, A0A6N8JNX9)
  L-aspartate + H(+) = beta-alanine + CO2 [RHEA:19497]

Sub-pathway: (R)-pantothenate from (R)-pantoate and beta-alanine
Step 1 of 1: pantoate--beta-alanine ligase (AMP-forming) (EC 6.3.2.1). Genes: panC (GKZ27_08860, A0A6N8JQZ7)
  (R)-pantoate + beta-alanine + ATP = (R)-pantothenate + AMP + diphosphate + H(+) [RHEA:10912]
